Organism: Arachis hypogaea

Inferred computationally, by protein orthology, from the curated rice pathway; names of forms and residue numbers follow that pathway's proteins.

Steps (the source gives no order):

Step 1. isopentenyladenosine-5'-monophosphate+H2O->isopentenyladenine+D-ribose-5-phosphate
isopentenyladenosine-5'-monophosphate + H2O => isopentenyladenine + R5P
Compartment: cytosol
Enzyme or catalyst: Homologues of Putative cytochrome P450 monooxygenase CYP72A5
Where:
  isopentenyladenosine-5'-monophosphate = N(6)-(dimethylallyl)adenosine 5'-monophosphate
  isopentenyladenine = N(6)-dimethylallyladenine
  R5P = D-ribofuranose 5-phosphate(2-)
  Homologues of Putative cytochrome P450 monooxygenase CYP72A5 = any of LOC112784071, LOC112716715

Step 2. trans-zeatin riboside monophosphate->trans-zeatin+D-ribose-5-phosphate
trans-zeatin riboside monophosphate => trans-zeatin + R5P
Compartment: cytosol
Enzyme or catalyst: Homologues of Putative cytochrome P450 monooxygenase CYP72A5
Where:
  trans-zeatin riboside monophosphate = 9-ribosyl-trans-zeatin 5'-monophosphate

Members (2): LOC112716715, LOC112784071

These steps make up the pathway: Trans-zeatin biosynthesis
Plant Reactome R-AHY-1119413; GO: trans-zeatin biosynthetic process (GO:0033466)

Part of: Hormone signaling, transport, and metabolism; Regulation of leaf development